# Toluene degradation - Nibribacter ruber
KEGG pathway nib00623
Organism: Nibribacter ruber (Prokaryotes > Bacteria > Bacteroidota > Nibribacter)
Derived from the reference map by orthology, which does not show that the pathway is active here.
Class: Metabolism > Xenobiotics biodegradation and metabolism

Reactions:
* 3-Chloro-2-methyldienelactone => 3-Chloro-2-methylmaleylacetate. 3-Chloro-2-methyldienelactone + H2O <=> 3-Chloro-2-methylmaleylacetate (R09220, EC 3.1.1.45). Catalysed by carboxymethylenebutenolidase: GU926_18220.
* 2-Chloro-5-methyl-cis-dienelactone => 2-Chloro-5-methylmaleylacetate. 2-Chloro-5-methyl-cis-dienelactone + H2O <=> 2-Chloro-5-methylmaleylacetate (R09222, EC 3.1.1.45). Catalysed by carboxymethylenebutenolidase: GU926_18220.
